DTDP-L-rhamnose biosynthesis in Deinococcus marmoris

Class: Carbohydrate biosynthesis. Proteins placed by automatic annotation (unreviewed entries).

Other members. Genes: BOO71_0003061 (A0A1U7P297)
